Methionine Metabolism in Pediococcus claussenii ATCC BAA 344
Subsystem of EMBL GEMs Pediococcus claussenii ATCC BAA 344, a genome-scale metabolic model of Pediococcus claussenii ATCC BAA 344. It holds 13 reactions and 7 genes.
The model file names no subsystems; reactions are grouped by the subsystem or pathway that their identifiers have in BiGG, VMH, KEGG or MetaCyc, so a group may be only a fragment of its pathway.

1. Adenosylhomocysteinase, EC 3.3.1.1
   S-Adenosyl-L-homocysteine + H2O <-> Adenosine + L-Homocysteine  (cytosol)

2. Methionine synthase, EC 2.1.1.13
   5-Methyltetrahydrofolate + L-Homocysteine -> H+ + L-Methionine + 5,6,7,8-Tetrahydrofolate  (cytosol)
   Genes: WP_014214816.1 or WP_014215937.1

3. Methionine adenosyltransferase, EC 2.5.1.6
   ATP + H2O + L-Methionine -> S-Adenosyl-L-methionine + Phosphate + Diphosphate  (cytosol)
   Genes: WP_014215646.1

4. Methionine oxidation (spontaneous)
   Hydrogen peroxide + L-Methionine -> H2O + L-Methionine Sulfoxide  (cytosol)
   Genes: none (spontaneous)

5. L-methionine-S-oxide reductase, EC 1.8.4.14
   L-Methionine Sulfoxide + Reduced thioredoxin -> H2O + L-Methionine + Oxidized thioredoxin  (cytosol)
   Genes: WP_014215401.1

6. Methionine oxidation 2 (spontaneous)
   Hydrogen peroxide + L-Methionine -> H2O + L-methionine-R-sulfoxide  (cytosol)
   Genes: none (spontaneous)

7. L-methionine-R-sulfoxide reductase, EC 1.8.4.14
   L-methionine-R-sulfoxide + Reduced thioredoxin -> H2O + L-Methionine + Oxidized thioredoxin  (cytosol)
   Genes: WP_014215401.1

8. METS, EC 2.1.1.13
   5-Methyltetrahydrofolate + L-Homocysteine -> L-Methionine + 5,6,7,8-Tetrahydrofolate  (cytosol)
   Genes: WP_014214816.1

9. S-adenosylhomocysteine nucleosidase, EC 3.2.2.9
   S-Adenosyl-L-homocysteine + H2O -> Adenine + S-Ribosyl-L-homocysteine  (cytosol)
   Genes: WP_014215287.1

10. S-ribosylhomocysteine cleavage enzyme, EC 4.4.1.21
   S-Ribosyl-L-homocysteine -> 4,5-dihydroxy-2,3-pentanedione + L-Homocysteine  (cytosol)
   Genes: WP_014215944.1

11. 4,5-dihydroxy-2,3-pentanedione cyclization (spontaneous)
   4,5-dihydroxy-2,3-pentanedione -> H2O + 4-hydroxy-5-methyl-3(2H)-furanone  (cytosol)
   Genes: none (spontaneous)

12. Cystathionine g lyase, EC 4.4.1.1
   L-Cystathionine + H2O -> 2-Oxobutanoate + L-Cysteine + Ammonium  (cytosol)

13. Cystathionine b-lyase, EC 4.4.1.8
   L-Cystathionine + H2O -> L-Homocysteine + Ammonium + Pyruvate  (cytosol)
   Genes: WP_014215945.1